A KEGG organism pathway
Organism: Streptomyces bathyalis (Prokaryotes > Bacteria > Actinomycetota > Streptomyces)
Genes are placed on KEGG's reference pathway by orthology. The organism may not use every step.

Reaction sequence 1 (genes listed for only part of it):
1) Phenylacetic acid => Phenylacetyl-CoA. ATP + Phenylacetic acid + CoA <=> AMP + Diphosphate + Phenylacetyl-CoA (R02539, EC 6.2.1.30). Catalysed by phenylacetate-CoA ligase: paaF (G4Z16_02865).
2) Phenylacetyl-CoA => 2-(1,2-Epoxy-1,2-dihydrophenyl)acetyl-CoA. Phenylacetyl-CoA + Oxygen + NADPH + H+ <=> 2-(1,2-Epoxy-1,2-dihydrophenyl)acetyl-CoA + H2O + NADP+ (R09838, EC 1.14.13.149). Catalysed by ring-1,2-phenylacetyl-CoA epoxidase subunit PaaA: paaA (G4Z16_16515); ring-1,2-phenylacetyl-CoA epoxidase subunit PaaB: paaB (G4Z16_16510); ring-1,2-phenylacetyl-CoA epoxidase subunit PaaC: paaC (G4Z16_16505); ring-1,2-phenylacetyl-CoA epoxidase subunit PaaD: paaJ (G4Z16_16500); ring-1,2-phenylacetyl-CoA epoxidase subunit PaaE: G4Z16_16495.
3) 2-(1,2-Epoxy-1,2-dihydrophenyl)acetyl-CoA <=> 2-Oxepin-2(3H)-ylideneacetyl-CoA (R09837, EC 5.3.3.18). Catalysed by 2-(1,2-epoxy-1,2-dihydrophenyl)acetyl-CoA isomerase: G4Z16_10340.
4) 2-Oxepin-2(3H)-ylideneacetyl-CoA => 3-Oxo-5,6-dehydrosuberyl-CoA semialdehyde. 2-Oxepin-2(3H)-ylideneacetyl-CoA + H2O <=> 3-Oxo-5,6-dehydrosuberyl-CoA semialdehyde (R09836, EC 3.3.2.12). Catalysed by oxepin-CoA hydrolase / 3-oxo-5,6-dehydrosuberyl-CoA semialdehyde dehydrogenase: paaZ (G4Z16_02415).
5) 3-Oxo-5,6-dehydrosuberyl-CoA semialdehyde => 3-Oxo-5,6-dehydrosuberyl-CoA. 3-Oxo-5,6-dehydrosuberyl-CoA semialdehyde + NADP+ + H2O <=> 3-Oxo-5,6-dehydrosuberyl-CoA + NADPH + H+ (R09820, EC 1.2.1.91). Catalysed by oxepin-CoA hydrolase / 3-oxo-5,6-dehydrosuberyl-CoA semialdehyde dehydrogenase: paaZ.
6) 3-Oxo-5,6-dehydrosuberyl-CoA => 5-Carboxy-2-pentenoyl-CoA. 3-Oxo-5,6-dehydrosuberyl-CoA + CoA <=> 5-Carboxy-2-pentenoyl-CoA + Acetyl-CoA (R09839, EC 2.3.1.223). Catalysed by 2-(1,2-epoxy-1,2-dihydrophenyl)acetyl-CoA isomerase: G4Z16_10340.
7) 5-Carboxy-2-pentenoyl-CoA => (3S)-3-Hydroxyadipyl-CoA. 5-Carboxy-2-pentenoyl-CoA + H2O <=> (3S)-3-Hydroxyadipyl-CoA (R06942, EC 4.2.1.17). Catalysed by enoyl-CoA hydratase: G4Z16_08700.
8) (3S)-3-Hydroxyadipyl-CoA => 3-Oxoadipyl-CoA. (3S)-3-Hydroxyadipyl-CoA + NAD+ <=> 3-Oxoadipyl-CoA + NADH + H+ (R06941, EC 1.1.1.157). Catalysed by 3-hydroxybutyryl-CoA dehydrogenase: G4Z16_03180, G4Z16_04690, G4Z16_05995, G4Z16_09045, G4Z16_28940.
9) 3-Oxoadipyl-CoA => Succinyl-CoA. Reaction R00829. No gene is listed for this step.

Further reactions:
trans-Cinnamate => cis-3-(3-Carboxyethenyl)-3,5-cyclohexadiene-1,2-diol. trans-Cinnamate + Oxygen + NADH + H+ <=> cis-3-(3-Carboxyethenyl)-3,5-cyclohexadiene-1,2-diol + NAD+ (R06783, EC 1.14.12.19). Catalysed by 3-phenylpropionate/trans-cinnamate dioxygenase ferredoxin reductase component: G4Z16_24270, G4Z16_26115, G4Z16_30430; 3-phenylpropionate/trans-cinnamate dioxygenase ferredoxin component: G4Z16_27050.
trans-3-Hydroxycinnamate => trans-2,3-Dihydroxycinnamate. trans-3-Hydroxycinnamate + Oxygen + NADH + H+ <=> trans-2,3-Dihydroxycinnamate + H2O + NAD+ (R06787, EC 1.14.13.127). Catalysed by 3-(3-hydroxy-phenyl)propionate hydroxylase: G4Z16_01595.
3-(3-Hydroxyphenyl)propanoic acid => 3-(2,3-Dihydroxyphenyl)propanoate. 3-(3-Hydroxyphenyl)propanoic acid + Oxygen + NADH + H+ <=> 3-(2,3-Dihydroxyphenyl)propanoate + H2O + NAD+ (R06786, EC 1.14.13.127). Catalysed by 3-(3-hydroxy-phenyl)propionate hydroxylase: G4Z16_01595.
Phenylpropanoate => cis-3-(Carboxy-ethyl)-3,5-cyclo-hexadiene-1,2-diol. Phenylpropanoate + Oxygen + NADH + H+ <=> cis-3-(Carboxy-ethyl)-3,5-cyclo-hexadiene-1,2-diol + NAD+ (R06782, EC 1.14.12.19). Catalysed by 3-phenylpropionate/trans-cinnamate dioxygenase ferredoxin reductase component: G4Z16_24270, G4Z16_26115, G4Z16_30430; 3-phenylpropionate/trans-cinnamate dioxygenase ferredoxin component: G4Z16_27050.
Phenylacetyl-CoA => Phenylacetic acid. Phenylacetyl-CoA + H2O <=> Phenylacetic acid + CoA (R09840, EC 3.1.2.-). Catalysed by acyl-CoA thioesterase: paaI (G4Z16_02870).
Phenylpyruvate <=> L-Phenylalanine. L-Phenylalanine + 2-Oxoglutarate <=> Phenylpyruvate + L-Glutamate (R00694, EC 2.6.1.1, 2.6.1.9). Catalysed by aspartate aminotransferase: G4Z16_12270; histidinol-phosphate aminotransferase: hisC (G4Z16_15800), G4Z16_26420, G4Z16_27260.
D-Phenylalanine => Phenylpyruvate. D-Phenylalanine + H2O + Quinone <=> Phenylpyruvate + Ammonia + Hydroquinone (R01374, EC 1.4.5.1). Catalysed by D-amino-acid dehydrogenase: G4Z16_17920.
Phenylpyruvate => 2-Hydroxyphenylacetate. Phenylpyruvate + Oxygen <=> 2-Hydroxyphenylacetate + CO2 (R01372, EC 1.13.11.27). Catalysed by 4-hydroxyphenylpyruvate dioxygenase: hppD (G4Z16_22040).
Phenylacetaldehyde <=> Phenylacetic acid. Phenylacetaldehyde + NAD+ + H2O <=> Phenylacetic acid + NADH + H+ (R02536, EC 1.2.1.39). Catalysed by phenylacetaldehyde dehydrogenase: G4Z16_01565.
2-Phenylacetamide => Phenylacetic acid. 2-Phenylacetamide + H2O <=> Phenylacetic acid + Ammonia (R02540, EC 3.5.1.4). Catalysed by amidase: G4Z16_02705, G4Z16_11395.
L-Phenylalanine => 2-Phenylacetamide. L-Phenylalanine + Oxygen <=> 2-Phenylacetamide + CO2 (R00698, EC 1.11.1.21). Catalysed by catalase-peroxidase: katG (G4Z16_05760).
Phenethylamine <=> Phenylacetaldehyde. Phenethylamine + Oxygen + H2O <=> Phenylacetaldehyde + Ammonia + Hydrogen peroxide (R02613, EC 1.4.3.21). Catalysed by primary-amine oxidase: G4Z16_01530.

This pathway is Phenylalanine metabolism - Streptomyces bathyalis.
KEGG pathway sbat00360
Class: Metabolism > Amino acid metabolism
